# Protein homeostasis > ubiquitin-proteasome system > ubiquitin-fold protein conjugation > ubiquitin conjugation (ubiquitylation) > ubiquitin-ligase E3 activities > RING-domain E3 ligase activities

Organism: Cardamine hirsuta
Source: MapMan bin assignment (PLAZA 5.0)

Protein homeostasis > ubiquitin-proteasome system > ubiquitin-fold protein conjugation > ubiquitin conjugation (ubiquitylation) > ubiquitin-ligase E3 activities > RING-domain E3 ligase activities > RING-C2-class E3 ligase (3):
- CARHR068190
- CARHR156800
- CARHR276720

Protein homeostasis > ubiquitin-proteasome system > ubiquitin-fold protein conjugation > ubiquitin conjugation (ubiquitylation) > ubiquitin-ligase E3 activities > RING-domain E3 ligase activities > E3 ubiquitin ligase (LOG2/LUL) (5):
- CARHR080650
- CARHR084210
- CARHR193910
- CARHR210150
- CARHR211310

Protein homeostasis > ubiquitin-proteasome system > ubiquitin-fold protein conjugation > ubiquitin conjugation (ubiquitylation) > ubiquitin-ligase E3 activities > RING-domain E3 ligase activities > E3 ubiquitin ligase (BRG) (4):
CARHR087440, CARHR072770, CARHR226520, CARHR177510

Protein homeostasis > ubiquitin-proteasome system > ubiquitin-fold protein conjugation > ubiquitin conjugation (ubiquitylation) > ubiquitin-ligase E3 activities > RING-domain E3 ligase activities > RING-HC-class E3 ligase (37):
CARHR155850, CARHR184810, CARHR251950, CARHR047070, CARHR068300, CARHR122000, CARHR168350, CARHR026540, CARHR251870, CARHR099240, CARHR205880, CARHR060430, CARHR211880, CARHR019900, CARHR062220, CARHR044500, CARHR075270, CARHR198890, CARHR137120, CARHR173350, CARHR266930, CARHR235980, CARHR013570, CARHR271480, CARHR044900,
CARHR139570, CARHR099250, CARHR073030, CARHR235150, CARHR096010, CARHR220580, CARHR140190, CARHR026690, CARHR272730, CARHR067630, CARHR277890, CARHR153960

Protein homeostasis > ubiquitin-proteasome system > ubiquitin-fold protein conjugation > ubiquitin conjugation (ubiquitylation) > ubiquitin-ligase E3 activities > RING-domain E3 ligase activities > RING-H2-class ligase activities (122):
- CARHR003690
- CARHR013050
- CARHR018580
- CARHR021250
- CARHR022840
- CARHR022870
- CARHR024310
- CARHR027490
- CARHR031740
- CARHR032920
- CARHR034130
- CARHR036270
- CARHR039220
- CARHR039230
- CARHR043420
- CARHR044110
- CARHR045210
- CARHR047330
- CARHR048330
- CARHR060730
- CARHR065060
- CARHR065080
- CARHR065200
- CARHR066830
- CARHR067670
- CARHR069970
- CARHR074090
- CARHR074840
- CARHR077560
- CARHR079540
- CARHR079940
- CARHR088040
- CARHR090030
- CARHR091970
- CARHR094170
- CARHR094180
- CARHR094350
- CARHR095440
- CARHR095480
- CARHR096110
- CARHR105820
- CARHR107570
- CARHR107620
- CARHR108050
- CARHR109240
- CARHR110510
- CARHR120650
- CARHR124090
- CARHR125340
- CARHR128070
- CARHR129150
- CARHR129160
- CARHR129580
- CARHR130160
- CARHR131660
- CARHR134560
- CARHR135950
- CARHR137400
- CARHR137410
- CARHR141030
- CARHR141440
- CARHR141800
- CARHR142970
- CARHR143090
- CARHR144300
- CARHR155190
- CARHR155860
- CARHR166690
- CARHR170530
- CARHR171490
- CARHR171800
- CARHR171870
- CARHR172040
- CARHR172960
- CARHR174850
- CARHR180180
- CARHR181150
- CARHR184540
- CARHR186030
- CARHR195580
- CARHR202660
- CARHR202920
- CARHR206690
- CARHR206700
- CARHR207450
- CARHR212230
- CARHR212330
- CARHR212920
- CARHR223860
- CARHR224640
- CARHR224660
- CARHR231420
- CARHR232640
- CARHR233950
- CARHR234160
- CARHR236670
- CARHR238300
- CARHR239340
- CARHR240570
- CARHR241670
- CARHR242180
- CARHR243810
- CARHR244210
- CARHR246550
- CARHR248390
- CARHR254690
- CARHR255210
- CARHR256670
- CARHR256690
- CARHR260150
- CARHR260160
- CARHR260170
- CARHR261240
- CARHR261850
- CARHR265060
- CARHR266140
- CARHR269340
- CARHR269780
- CARHR272430
- CARHR278960
- CARHR281680
- CARHR291440

Protein homeostasis > ubiquitin-proteasome system > ubiquitin-fold protein conjugation > ubiquitin conjugation (ubiquitylation) > ubiquitin-ligase E3 activities > RING-domain E3 ligase activities > RING-v-class E3 ligase (14):
- CARHR001900
- CARHR014680
- CARHR080850
- CARHR084190
- CARHR143810
- CARHR145360
- CARHR156180
- CARHR194230
- CARHR210170
- CARHR214670
- CARHR249600
- CARHR269110
- CARHR274240
- CARHR276250

Protein homeostasis > ubiquitin-proteasome system > ubiquitin-fold protein conjugation > ubiquitin conjugation (ubiquitylation) > ubiquitin-ligase E3 activities > RING-domain E3 ligase activities > E3 ubiquitin ligase (SINA) (14):
CARHR214860, CARHR214810, CARHR172120, CARHR058710, CARHR272990, CARHR058600, CARHR214830, CARHR214750, CARHR235580, CARHR168360, CARHR088380, CARHR214840, CARHR214760, CARHR137100

Protein homeostasis > ubiquitin-proteasome system > ubiquitin-fold protein conjugation > ubiquitin conjugation (ubiquitylation) > ubiquitin-ligase E3 activities > RING-domain E3 ligase activities > E3 ubiquitin ligase (DA2) (3):
- CARHR017710
- CARHR017700
- CARHR071940

Protein homeostasis > ubiquitin-proteasome system > ubiquitin-fold protein conjugation > ubiquitin conjugation (ubiquitylation) > ubiquitin-ligase E3 activities > RING-domain E3 ligase activities > E3 ubiquitin ligase (PIR) (4):
CARHR251390 CARHR002740 CARHR031980 CARHR129480

Protein homeostasis > ubiquitin-proteasome system > ubiquitin-fold protein conjugation > ubiquitin conjugation (ubiquitylation) > ubiquitin-ligase E3 activities > RING-domain E3 ligase activities > E3 ubiquitin ligase (FLY) (2):
- CARHR111300
- CARHR236110

Protein homeostasis > ubiquitin-proteasome system > ubiquitin-fold protein conjugation > ubiquitin conjugation (ubiquitylation) > ubiquitin-ligase E3 activities > RING-domain E3 ligase activities > E3 ubiquitin ligase (SNIPER) (2):
- CARHR025130
- CARHR014610

Identifier: 19.2.2.1.4.3
Parent bin: Protein homeostasis > ubiquitin-proteasome system > ubiquitin-fold protein conjugation > ubiquitin conjugation (ubiquitylation) > ubiquitin-ligase E3 activities
Child terms with annotated genes: Protein homeostasis > ubiquitin-proteasome system > ubiquitin-fold protein conjugation > ubiquitin conjugation (ubiquitylation) > ubiquitin-ligase E3 activities > RING-domain E3 ligase activities > RING-C2-class E3 ligase (3); Protein homeostasis > ubiquitin-proteasome system > ubiquitin-fold protein conjugation > ubiquitin conjugation (ubiquitylation) > ubiquitin-ligase E3 activities > RING-domain E3 ligase activities > E3 ubiquitin ligase (LOG2/LUL) (5); Protein homeostasis > ubiquitin-proteasome system > ubiquitin-fold protein conjugation > ubiquitin conjugation (ubiquitylation) > ubiquitin-ligase E3 activities > RING-domain E3 ligase activities > E3 ubiquitin ligase (BRG) (4); Protein homeostasis > ubiquitin-proteasome system > ubiquitin-fold protein conjugation > ubiquitin conjugation (ubiquitylation) > ubiquitin-ligase E3 activities > RING-domain E3 ligase activities > RING-HC-class E3 ligase (37); Protein homeostasis > ubiquitin-proteasome system > ubiquitin-fold protein conjugation > ubiquitin conjugation (ubiquitylation) > ubiquitin-ligase E3 activities > RING-domain E3 ligase activities > RING-H2-class ligase activities (122); Protein homeostasis > ubiquitin-proteasome system > ubiquitin-fold protein conjugation > ubiquitin conjugation (ubiquitylation) > ubiquitin-ligase E3 activities > RING-domain E3 ligase activities > RING-v-class E3 ligase (14); Protein homeostasis > ubiquitin-proteasome system > ubiquitin-fold protein conjugation > ubiquitin conjugation (ubiquitylation) > ubiquitin-ligase E3 activities > RING-domain E3 ligase activities > E3 ubiquitin ligase (SINA) (14); Protein homeostasis > ubiquitin-proteasome system > ubiquitin-fold protein conjugation > ubiquitin conjugation (ubiquitylation) > ubiquitin-ligase E3 activities > RING-domain E3 ligase activities > E3 ubiquitin ligase (DA2) (3); Protein homeostasis > ubiquitin-proteasome system > ubiquitin-fold protein conjugation > ubiquitin conjugation (ubiquitylation) > ubiquitin-ligase E3 activities > RING-domain E3 ligase activities > E3 ubiquitin ligase (PIR) (4); Protein homeostasis > ubiquitin-proteasome system > ubiquitin-fold protein conjugation > ubiquitin conjugation (ubiquitylation) > ubiquitin-ligase E3 activities > RING-domain E3 ligase activities > E3 ubiquitin ligase (FLY) (2); Protein homeostasis > ubiquitin-proteasome system > ubiquitin-fold protein conjugation > ubiquitin conjugation (ubiquitylation) > ubiquitin-ligase E3 activities > RING-domain E3 ligase activities > E3 ubiquitin ligase (SNIPER) (2)
